# Protein homeostasis > ubiquitin-proteasome system > 26S proteasome > 19S regulatory particle > ATPase components > regulatory component RPT2

Organism: Aegilops tauschii
Source: MapMan bin assignment (PLAZA 5.0)

Genes assigned to this bin (2):
- AET2Gv20170500
- AET4Gv20497000

Identifier: 19.2.5.2.1.2
Parent bin: Protein homeostasis > ubiquitin-proteasome system > 26S proteasome > 19S regulatory particle > ATPase components
